inosine-5'-phosphate biosynthesis II

Organism: Zostera marina
Source: ZmarinaCyc enzyme list, placed on PMN pathways by enzyme name (computationally predicted pathway/genome database)

Steps:
1. 5-amino-1-(5-phospho-β-D-ribosyl)imidazole + CO2 <=> 2 H+ + 5-amino-1-(5-phospho-D-ribosyl)imidazole-4-carboxylate (EC 4.1.1.21; AIRCARBOXY-RXN)
   enzyme: phosphoribosylaminoimidazole carboxylase, encoded by Zosma06g30060, Zosma03g05960
2. ATP + 5-amino-1-(5-phospho-D-ribosyl)imidazole-4-carboxylate + L-aspartate => H+ + ADP + phosphate + 5'-phosphoribosyl-4-(N-succinocarboxamide)-5-aminoimidazole (EC 6.3.2.6; SAICARSYN-RXN)
   enzyme: phosphoribosylaminoimidazole-succinocarboxamide synthase, encoded by Zosma04g02320
3. 5'-phosphoribosyl-4-(N-succinocarboxamide)-5-aminoimidazole => fumarate + 5-amino-1-(5-phospho-D-ribosyl)imidazole-4-carboxamide (EC 4.3.2.2; AICARSYN-RXN)
   enzyme: 5'-phosphoribosyl-4-(N-succinocarboxamide)-5-aminoimidazole lyase, encoded by Zosma03g28250, Zosma07g03470
4. an N10-formyltetrahydrofolate + 5-amino-1-(5-phospho-D-ribosyl)imidazole-4-carboxamide => a tetrahydrofolate + 5-formamido-1-(5-phospho-D-ribosyl)-imidazole-4-carboxamide (EC 2.1.2.3; AICARTRANSFORM-RXN)
   enzyme: AICAR transformylase, encoded by Zosma03g15990
5. 5-formamido-1-(5-phospho-D-ribosyl)-imidazole-4-carboxamide => IMP + H2O (EC 3.5.4.10; IMPCYCLOHYDROLASE-RXN)
   enzyme: IMP cyclohydrolase, encoded by Zosma03g15990

Genes (6): Zosma06g30060, Zosma03g05960, Zosma04g02320, Zosma03g28250, Zosma07g03470, Zosma03g15990

Identifier: PWY-6124
Synonyms: IMP biosynthesis II
Pathway class: Inosine-5'-phosphate Biosynthesis
Part of: superpathway of purine nucleotides de novo biosynthesis I
Linked pathways: 5-amino-1-(5-phospho-β-D-ribosyl)imidazole -> 5-Aminoimidazole Ribonucleotide Biosynthesis
Evidence in the reference record: computational

Summary (from the reference record of this pathway):
Summary from MetaCyc: De novo biosynthesis of purines starts with the synthesis of IMP, which can be converted to all other purines. In the bacterium Escherichia coli IMP is synthesized from 5-amino-1-(5-phospho-β-D-ribosyl)imidazole in 6 steps (see inosine-5'-phosphate biosynthesis I). In eukaryotes the pathway consists of only 5 steps. The difference is in the first two steps, which are replaced in eukaryotes with a single reaction. The first 3 steps of this pathway are catalyzed in the yeast Saccharomyces cerevisiae by individual enzymes, while the last two steps are catalyzed by a single multifunctional enzyme|. Saccharomyces cerevisiae possesses two isozymes of the multifunctional enzyme, encoded by the ADE16 and ADE17 genes. While these isozymes are indistinguishable with respect to activity, cellular location and subunit structure, they do differ in expression levels, and Ade17 is the major isozyme, accounting for approximately 90% activity[PMID 10877846, 9143321].
